# Fatty acid degradation - Falsihalocynthiibacter arcticus
KEGG pathway hat00071
Organism: Falsihalocynthiibacter arcticus (Prokaryotes > Bacteria > Alphaproteobacteria > Falsihalocynthiibacter)
The steps and any description are KEGG's general ones. This genome's genes are matched to them by orthology.
Only part of this genome's gene assignments is listed here.
Class: Metabolism > Lipid metabolism

## Reactions
3-Oxohexanoyl-CoA <=> Butanoyl-CoA + Acetyl-CoA. Acetyl-CoA + Butanoyl-CoA <=> CoA + 3-Oxohexanoyl-CoA (R01177, EC 2.3.1.9). Catalysed by acetyl-CoA C-acetyltransferase: RC74_02115, RC74_05345, RC74_06590, RC74_08420, RC74_20720.
Acetoacetyl-CoA <=> Acetyl-CoA. 2 Acetyl-CoA <=> CoA + Acetoacetyl-CoA (R00238, EC 2.3.1.9). Catalysed by acetyl-CoA C-acetyltransferase: RC74_02115, RC74_05345, RC74_06590, RC74_08420, RC74_20720.
Primary alcohol <=> Aldehyde. Primary alcohol + NAD+ <=> Aldehyde + NADH + H+ (R00623, EC 1.1.1.1). Catalysed by S-(hydroxymethyl)glutathione dehydrogenase / alcohol dehydrogenase: RC74_04655, RC74_19115.
Aldehyde <=> Fatty acid. Aldehyde + NAD+ + H2O <=> Fatty acid + NADH + H+ (R00631, EC 1.2.1.3). Catalysed by aldehyde dehydrogenase (NAD+): RC74_03325, RC74_09040.
Oxidized rubredoxin => Reduced rubredoxin. 2 Reduced rubredoxin + NAD+ + H+ <=> 2 Oxidized rubredoxin + NADH (R02000, EC 1.18.1.3). Catalysed by 3-phenylpropionate/trans-cinnamate dioxygenase ferredoxin reductase component: RC74_04535.
